Organism: Rattus norvegicus (translated from human by orthology)
Evidence: text mining, prediction, high-throughput screens or automatic expansion of pathway diagrams; not curated as such by hand

Text-mined or predicted regulation:
Phosphorylation at Thr206 by Cdk2 [KEA; PMID 17570479]; Gsk3b [KEA; PMID 17570479]
Phosphorylation at Ser618 by Egf [BEL-Large-Corpus; PMID 17081983]

Target: Rbm14
Identifier: M0R9Q1